# Protein homeostasis > protein storage > seed storage protein activities > 11S globulin family

Organism: Chenopodium quinoa
Source: MapMan bin assignment (MapMan store resource 546)

Protein homeostasis > protein storage > seed storage protein activities > 11S globulin family > globulin seed storage protein (CR) (7):
aur62011869-ra, aur62015569-ra, aur62015570-ra, aur62011873-ra, aur62002139-ra, aur62024712-ra, aur62024716-ra

Protein homeostasis > protein storage > seed storage protein activities > 11S globulin family > globulin seed storage protein (7):
- aur62001843-ra
- aur62002332-ra
- aur62009632-ra
- aur62023856-ra
- aur62028564-ra
- aur62033519-ra
- aur62040540-ra

Identifier: 19.5.1.3
Parent bin: Protein homeostasis > protein storage > seed storage protein activities
Child terms with annotated genes: Protein homeostasis > protein storage > seed storage protein activities > 11S globulin family > globulin seed storage protein (CR) (7); Protein homeostasis > protein storage > seed storage protein activities > 11S globulin family > globulin seed storage protein (7)
